Organism: Haemophilus haemolyticus M19501
Category: Metabolite Pathway / Metabolic
Propagated by homology from SMP0002109

Summary:
In E.coli, trehalose can be only synthesized with high osmolarity, and if the osmolarity is low, then the source of trehalose can be only obtained from external via transportation with trehalose PTS permease. However, sugar can be degraded with both low or high osmolarity in E.coli. Glucokinase can phosphorylate free gluocose into glucose-6-phosphate and both glucose-6-phosphate moieties enter glycolysis.

Reactions among these elements:
1. β-D-Glucose 6-phosphate => Glucose 6-phosphate

Proteins:
Phosphocarrier protein HPr; Glucose-specific phosphotransferase enzyme IIA component

Genes in the diagram:
ptsH

Compounds and other labels in the diagram:
Adenosine diphosphate; Adenosine triphosphate; Glucose 6-phosphate; Glycogen; Hydrogen Ion; Protein; Water; α,α-trehalose; α,α-Trehalose 6-phosphate; β-D-Glucopyranuronic acid; β-D-Glucose 6-phosphate

Pathway: Trehalose Degradation I (Low Osmolarity) (SMP0348339, PW354108)